# Amino sugar and nucleotide sugar metabolism - Carnobacterium maltaromaticum
KEGG pathway cml00520
Organism: Carnobacterium maltaromaticum (Prokaryotes > Bacteria > Bacilli > Carnobacterium)
The steps and any description are KEGG's general ones. This genome's genes are matched to them by orthology.
Class: Metabolism > Glycan biosynthesis and metabolism

UDP-MurNAc biosynthesis, Fru-6P => UDP-MurNAc (module M00995, complete in this genome)
(1) D-Fructose 6-phosphate => D-Glucosamine 6-phosphate. L-Glutamine + D-Fructose 6-phosphate <=> L-Glutamate + D-Glucosamine 6-phosphate (R00768, EC 2.6.1.16). Catalysed by glutamine---fructose-6-phosphate transaminase (isomerizing): glmS (BN424_624).
(2) D-Glucosamine 6-phosphate <=> alpha-D-Glucosamine 1-phosphate. alpha-D-Glucosamine 1-phosphate <=> D-Glucosamine 6-phosphate (R02060, EC 5.4.2.10). Catalysed by phosphoglucosamine mutase: glmM (BN424_623).
(3) alpha-D-Glucosamine 1-phosphate => N-Acetyl-alpha-D-glucosamine 1-phosphate. Acetyl-CoA + alpha-D-Glucosamine 1-phosphate <=> CoA + N-Acetyl-alpha-D-glucosamine 1-phosphate (R05332, EC 2.3.1.157). Catalysed by bifunctional UDP-N-acetylglucosamine pyrophosphorylase / glucosamine-1-phosphate N-acetyltransferase: glmU (BN424_452).
(4) N-Acetyl-alpha-D-glucosamine 1-phosphate => UDP-N-acetyl-alpha-D-glucosamine. UTP + N-Acetyl-alpha-D-glucosamine 1-phosphate <=> Diphosphate + UDP-N-acetyl-alpha-D-glucosamine (R00416, EC 2.7.7.23). Catalysed by bifunctional UDP-N-acetylglucosamine pyrophosphorylase / glucosamine-1-phosphate N-acetyltransferase: glmU.
(5) UDP-N-acetyl-alpha-D-glucosamine => UDP-N-acetyl-3-(1-carboxyvinyl)-D-glucosamine. Phosphoenolpyruvate + UDP-N-acetyl-alpha-D-glucosamine <=> UDP-N-acetyl-3-(1-carboxyvinyl)-D-glucosamine + Orthophosphate (R00660, EC 2.5.1.7). Catalysed by UDP-N-acetylglucosamine 1-carboxyvinyltransferase: murA (BN424_2847), murA (BN424_796).
(6) UDP-N-acetyl-3-(1-carboxyvinyl)-D-glucosamine => UDP-N-acetylmuramate. UDP-N-acetylmuramate + NAD+ <=> UDP-N-acetyl-3-(1-carboxyvinyl)-D-glucosamine + NADH + H+ (R03191, EC 1.3.1.98). Catalysed by UDP-N-acetylmuramate dehydrogenase: murB (BN424_3201). Alternatively: UDP-N-acetylmuramate + NADP+ <=> UDP-N-acetyl-3-(1-carboxyvinyl)-D-glucosamine + NADPH + H+ (R03192, EC 1.3.1.98). Catalysed by UDP-N-acetylmuramate dehydrogenase: murB.

UDP-Glc biosynthesis, Glc => UDP-Glc (module M00549, complete in this genome)
(1) alpha-D-Glucose => alpha-D-Glucose 6-phosphate. ATP + alpha-D-Glucose <=> ADP + alpha-D-Glucose 6-phosphate (R01786, EC 2.7.1.2). Catalysed by glucokinase: glk (BN424_2047).
(2) alpha-D-Glucose 6-phosphate <=> D-Glucose 1-phosphate. D-Glucose 1-phosphate <=> alpha-D-Glucose 6-phosphate (R00959, EC 5.4.2.2). Catalysed by phosphoglucomutase: pgcA (BN424_2704).
(3) D-Glucose 1-phosphate <=> UDP-glucose. UTP + D-Glucose 1-phosphate <=> Diphosphate + UDP-glucose (R00289, EC 2.7.7.9). Catalysed by UTP--glucose-1-phosphate uridylyltransferase: galU (BN424_2568), galU (BN424_2707).

UDP-Galf biosynthesis, UDP-Glc => UDP-Galf (module M01004, complete in this genome)
(1) UDP-glucose <=> UDP-alpha-D-galactose (R00291, EC 5.1.3.2). Catalysed by UDP-glucose 4-epimerase: galE (BN424_18), galE (BN424_2768), galE (BN424_3058).
(2) UDP-alpha-D-galactose <=> UDP-alpha-D-galactofuranose (R00505, EC 5.4.99.9). Catalysed by UDP-galactopyranose mutase: glf (BN424_3373).

Further reactions
- 1,6-Anhydro-N-acetyl-beta-muramate => N-Acetylmuramic acid 6-phosphate. ATP + 1,6-Anhydro-N-acetyl-beta-muramate + H2O <=> ADP + N-Acetylmuramic acid 6-phosphate (R12755, EC 2.7.1.170). Catalysed by anhydro-N-acetylmuramic acid kinase: anmK (BN424_650).
- UDP-glucose => UDP-glucuronate. UDP-glucose + H2O + 2 NAD+ <=> UDP-glucuronate + 2 NADH + 2 H+ (R00286, EC 1.1.1.22). Catalysed by UDPglucose 6-dehydrogenase: ywqF (BN424_2572).
- D-Fructose 6-phosphate <=> D-Mannose 6-phosphate. D-Mannose 6-phosphate <=> D-Fructose 6-phosphate (R00772, EC 5.3.1.8). Catalysed by mannose-6-phosphate isomerase: manA (BN424_776).
- D-Glucosamine 6-phosphate => D-Fructose 6-phosphate. D-Glucosamine 6-phosphate + H2O <=> D-Fructose 6-phosphate + Ammonia (R00765, EC 3.5.99.6). Catalysed by glucosamine-6-phosphate deaminase: nagB (BN424_2744).
- UDP-N-acetyl-alpha-D-glucosamine <=> UDP-N-acetyl-D-mannosamine (R00420, EC 5.1.3.14). Catalysed by UDP-N-acetylglucosamine 2-epimerase (non-hydrolysing): wecB (BN424_2567).
- Chitin => N-Acetyl-D-glucosamine. Chitin + H2O <=> N-Acetyl-D-glucosamine + Chitin (R01206, EC 3.2.1.14). Catalysed by chitinase: chiB (BN424_237), chiA (BN424_238).
- N-Acetyl-D-glucosamine 6-phosphate => D-Glucosamine 6-phosphate. N-Acetyl-D-glucosamine 6-phosphate + H2O <=> D-Glucosamine 6-phosphate + Acetate (R02059, EC 3.5.1.25). Catalysed by N-acetylglucosamine-6-phosphate deacetylase: nagA (BN424_2492), nagA (BN424_2745), nagA (BN424_395).
- N-Acetyl-D-glucosamine => N-Acetyl-D-glucosamine 6-phosphate. Protein N(pi)-phospho-L-histidine + N-Acetyl-D-glucosamine <=> Protein histidine + N-Acetyl-D-glucosamine 6-phosphate (R05199, EC 2.7.1.193). Catalysed by sugar PTS system EIIA component: ptbA (BN424_64), ptbA (BN424_725); N-acetylglucosamine PTS system EIICBA or EIICB component: nagE (BN424_1068).
- Chitin => Chitobiose. Chitin + H2O <=> Chitobiose + Chitin (R02334, EC 3.2.1.14). Catalysed by chitinase: chiB, chiA.
- N-Acetylmuramic acid 6-phosphate <=> N-Acetyl-D-glucosamine 6-phosphate. (R)-Lactate + N-Acetyl-D-glucosamine 6-phosphate <=> N-Acetylmuramic acid 6-phosphate + H2O (R08555, EC 4.2.1.126). Catalysed by N-acetylmuramic acid 6-phosphate etherase: murQ (BN424_642), murQ (BN424_688).
- N-Acetylmuramate => N-Acetylmuramic acid 6-phosphate. N-Acetylmuramate + Protein N(pi)-phospho-L-histidine <=> N-Acetylmuramic acid 6-phosphate + Protein histidine (R08559, EC 2.7.1.192). Catalysed by sugar PTS system EIIA component: ptbA.
- alpha-D-Glucose 6-phosphate <=> beta-D-Fructose 6-phosphate (R02740, EC 5.3.1.9). Catalysed by glucose-6-phosphate isomerase: pgi (BN424_1028).
- alpha-D-Glucose 6-phosphate <=> D-Fructose 6-phosphate (R13199, EC 5.3.1.9). Catalysed by glucose-6-phosphate isomerase: pgi.
- D-Glucose 1-phosphate => dTDP-glucose. dTTP + D-Glucose 1-phosphate <=> Diphosphate + dTDP-glucose (R02328, EC 2.7.7.24). Catalysed by glucose-1-phosphate thymidylyltransferase: rfbA (BN424_2758).
- UDP-L-arabinose <=> UDP-L-arabinofuranose (R09009, EC 5.4.99.9). Catalysed by UDP-galactopyranose mutase: glf.
- D-Mannose => D-Mannose 6-phosphate. Protein N(pi)-phospho-L-histidine + D-Mannose <=> Protein histidine + D-Mannose 6-phosphate (R02630, EC 2.7.1.191). Catalysed by mannose PTS system EIIA component: BN424_979; mannose PTS system EIIAB component: manX (BN424_129), manX2 (BN424_130); mannose PTS system EIIC component: manM (BN424_131); mannose PTS system EIID component: manN (BN424_132).
- D-Fructose => D-Fructose 6-phosphate. ATP + D-Fructose <=> ADP + D-Fructose 6-phosphate (R00760, EC 2.7.1.4). Catalysed by fructokinase: gmuE (BN424_1024), scrK (BN424_3572).
- D-Glucose => alpha-D-Glucose 6-phosphate. Protein N(pi)-phospho-L-histidine + D-Glucose <=> Protein histidine + alpha-D-Glucose 6-phosphate (R02738, EC 2.7.1.199). Catalysed by sugar PTS system EIIA component: ptbA; maltose/glucose PTS system EIICB component: malX (BN424_364).
- N-Acetyl-D-galactosamine => N-Acetyl-D-galactosamine 6-phosphate. N-Acetyl-D-galactosamine + Protein N(pi)-phospho-L-histidine <=> N-Acetyl-D-galactosamine 6-phosphate + Protein histidine (R08366, EC 2.7.1.-). Catalysed by N-acetylgalactosamine PTS system EIIA component: BN424_2498; N-acetylgalactosamine PTS system EIIB component: agaB (BN424_2496); N-acetylgalactosamine PTS system EIIC component: agaC (BN424_2494); N-acetylgalactosamine PTS system EIID component: agaD (BN424_2493).
- D-Galactosamine => D-Galactosamine 6-phosphate. D-Galactosamine + Protein N(pi)-phospho-L-histidine <=> D-Galactosamine 6-phosphate + Protein histidine (R08367, EC 2.7.1.-). Catalysed by N-acetylgalactosamine PTS system EIIA component: BN424_2498.

Modules complete in this genome
- UDP-Glc biosynthesis, Glc => UDP-Glc (M00549)
- UDP-GlcNAc biosynthesis, prokaryotes, Fru-6P => UDP-GlcNAc (M00909)
- UDP-MurNAc biosynthesis, Fru-6P => UDP-MurNAc (M00995)
- UDP-Galf biosynthesis, UDP-Glc => UDP-Galf (M01004)
